Pathway: Alanine, aspartate and glutamate metabolism - Bacillus amyloliquefaciens XH7
KEGG pathway bxh00250
Organism: Bacillus amyloliquefaciens XH7 (Prokaryotes > Bacteria > Bacilli > Bacillus)
Projected from a reference pathway through KEGG orthologs, so not all of it need apply to this organism.
Class: Metabolism > Amino acid metabolism

## GABA (gamma-Aminobutyrate) shunt (module M00027, partly present)
(1) L-Glutamate => 4-Aminobutanoate. Reaction R00261. No gene is listed for this step.
(2) 4-Aminobutanoate <=> Succinate semialdehyde. 4-Aminobutanoate + 2-Oxoglutarate <=> Succinate semialdehyde + L-Glutamate (R01648, EC 2.6.1.19). Catalysed by 4-aminobutyrate aminotransferase / (S)-3-amino-2-methylpropionate transaminase / 5-aminovalerate transaminase: gabT (BAXH7_00376).
(3) Succinate semialdehyde => Succinate. Succinate semialdehyde + NAD+ + H2O <=> Succinate + NADH + H+ (R00713, EC 1.2.1.16). Catalysed by succinate-semialdehyde dehydrogenase / glutarate-semialdehyde dehydrogenase: gabD (BAXH7_00377). Alternatively: Succinate semialdehyde + NADP+ + H2O <=> Succinate + NADPH + H+ (R00714, EC 1.2.1.16, 1.2.1.79). Catalysed by succinate-semialdehyde dehydrogenase / glutarate-semialdehyde dehydrogenase: gabD.

## Further reactions
* L-Glutamate <=> Ammonia + 2-Oxoglutarate. L-Glutamate + NAD+ + H2O <=> 2-Oxoglutarate + Ammonia + NADH + H+ (R00243, EC 1.4.1.2). Catalysed by glutamate dehydrogenase: gudB (BAXH7_01147), rocG (BAXH7_03917).
* L-Glutamate <=> Ammonia + 2-Oxoglutarate. L-Glutamate + NADP+ + H2O <=> 2-Oxoglutarate + Ammonia + NADPH + H+ (R00248, EC 1.4.1.13). Catalysed by glutamate synthase (NADPH) large chain: gltA (BAXH7_01572); glutamate synthase (NADPH) small chain: gltD (BAXH7_01573).
* L-Glutamine + 2-Oxoglutarate => L-Glutamate. 2 L-Glutamate + NADP+ <=> L-Glutamine + 2-Oxoglutarate + NADPH + H+ (R00114, EC 1.4.1.13). Catalysed by glutamate synthase (NADPH) large chain: gltA; glutamate synthase (NADPH) small chain: gltD.
* L-Glutamate => L-Glutamine. ATP + L-Glutamate + Ammonia <=> ADP + Orthophosphate + L-Glutamine (R00253, EC 6.3.1.2). Catalysed by glutamine synthetase: glnA (BAXH7_01711).
* L-Glutamine => Ammonia + L-Glutamate. L-Glutamine + H2O <=> L-Glutamate + Ammonia (R00256, EC 3.5.1.2, 6.3.5.5). Catalysed by glutaminase: ybgJ (BAXH7_00236), ylaM (BAXH7_01985); carbamoyl-phosphate synthase large subunit: BAXH7_01911, carB (BAXH7_02447); carbamoyl-phosphate synthase small subunit: pyrAA (BAXH7_01912), carA (BAXH7_02448); phosphoribosylformylglycinamidine synthase subunit PurQ / glutaminase: purQ (BAXH7_00633).
* L-Glutamine => Carbamoyl phosphate. 2 ATP + L-Glutamine + HCO3- + H2O <=> 2 ADP + Orthophosphate + L-Glutamate + Carbamoyl phosphate (R00575, EC 6.3.5.5). Catalysed by carbamoyl-phosphate synthase large subunit: BAXH7_01911, carB; carbamoyl-phosphate synthase small subunit: pyrAA, carA.
* 2-Oxoglutaramate => 2-Oxoglutarate. 2-Oxoglutaramate + H2O <=> 2-Oxoglutarate + Ammonia (R00269, EC 3.5.1.3). Catalysed by omega-amidase: ykrU (BAXH7_02116).
* L-Glutamine => D-Glucosamine 6-phosphate. L-Glutamine + D-Fructose 6-phosphate <=> L-Glutamate + D-Glucosamine 6-phosphate (R00768, EC 2.6.1.16). Catalysed by glutamine---fructose-6-phosphate transaminase (isomerizing): glmS (BAXH7_00188).
* L-Glutamine => 5-Phosphoribosylamine. 5-Phosphoribosylamine + Diphosphate + L-Glutamate <=> L-Glutamine + 5-Phospho-alpha-D-ribose 1-diphosphate + H2O (R01072, EC 2.4.2.14). Catalysed by amidophosphoribosyltransferase: purF (BAXH7_00635).
* (S)-1-Pyrroline-5-carboxylate <=> L-Glutamate. (S)-1-Pyrroline-5-carboxylate + NAD+ + 2 H2O <=> L-Glutamate + NADH + H+ (R00707, EC 1.2.1.88). Catalysed by 1-pyrroline-5-carboxylate dehydrogenase: ycgN (BAXH7_00305), rocA (BAXH7_03915).
* (S)-1-Pyrroline-5-carboxylate <=> L-Glutamate. (S)-1-Pyrroline-5-carboxylate + NADP+ + 2 H2O <=> L-Glutamate + NADPH + H+ (R00708, EC 1.2.1.88). Catalysed by 1-pyrroline-5-carboxylate dehydrogenase: ycgN, rocA.
* Pyruvate => L-Alanine. L-Alanine + NAD+ + H2O <=> Pyruvate + Ammonia + NADH + H+ (R00396, EC 1.4.1.1). Catalysed by alanine dehydrogenase: ald (BAXH7_03245).
* 2-Oxosuccinamate => Oxaloacetate. 2-Oxosuccinamate + H2O <=> Oxaloacetate + Ammonia (R00348, EC 3.5.1.3). Catalysed by omega-amidase: ykrU.
* L-Aspartate <=> Oxaloacetate. L-Aspartate + 2-Oxoglutarate <=> Oxaloacetate + L-Glutamate (R00355, EC 2.6.1.1). Catalysed by aspartate aminotransferase: aspB (BAXH7_01210); aspartate aminotransferase: yhdR (BAXH7_00931).
* L-Aspartate => Oxaloacetate. L-Aspartate + H2O + Oxygen <=> Oxaloacetate + Ammonia + Hydrogen peroxide (R00357, EC 1.4.3.16). Catalysed by L-aspartate oxidase: nadB (BAXH7_02799).
* L-Asparagine => L-Aspartate. L-Asparagine + H2O <=> L-Aspartate + Ammonia (R00485, EC 3.5.1.1). Catalysed by L-asparaginase: ansA (BAXH7_02465).
* L-Aspartate => Fumarate. L-Aspartate <=> Fumarate + Ammonia (R00490, EC 4.3.1.1). Catalysed by aspartate ammonia-lyase: aspA (BAXH7_02464).
* L-Aspartate <=> L-Asparagine. ATP + L-Aspartate + L-Glutamine + H2O <=> AMP + Diphosphate + L-Asparagine + L-Glutamate (R00578, EC 6.3.5.4). Catalysed by asparagine synthase (glutamine-hydrolysing): asnO (BAXH7_01062), asnB (BAXH7_03066).
* L-Aspartate => N6-(1,2-Dicarboxyethyl)-AMP. GTP + IMP + L-Aspartate <=> GDP + Orthophosphate + N6-(1,2-Dicarboxyethyl)-AMP (R01135, EC 6.3.4.4). Catalysed by adenylosuccinate synthase: BAXH7_04175.
* N6-(1,2-Dicarboxyethyl)-AMP => Fumarate. N6-(1,2-Dicarboxyethyl)-AMP <=> Fumarate + AMP (R01083, EC 4.3.2.2). Catalysed by adenylosuccinate lyase: purB (BAXH7_00630).
* L-Aspartate => N-Carbamoyl-L-aspartate. Carbamoyl phosphate + L-Aspartate <=> Orthophosphate + N-Carbamoyl-L-aspartate (R01397, EC 2.1.3.2). Catalysed by aspartate carbamoyltransferase catalytic subunit: pyrB (BAXH7_01914).
* L-Aspartate => N-(L-Arginino)succinate. ATP + L-Citrulline + L-Aspartate <=> AMP + Diphosphate + N-(L-Arginino)succinate (R01954, EC 6.3.4.5). Catalysed by argininosuccinate synthase: argG (BAXH7_02951).
* N-(L-Arginino)succinate => Fumarate. N-(L-Arginino)succinate <=> Fumarate + L-Arginine (R01086, EC 4.3.2.1). Catalysed by argininosuccinate lyase: argH (BAXH7_02950).

## Compounds on the reference map, across all species
Ammonia; Pyruvate; L-Glutamate; 2-Oxoglutarate; Oxaloacetate; L-Alanine; Succinate; L-Aspartate; L-Glutamine; Fumarate; L-Asparagine; Citrate; Carbamoyl phosphate; Succinate semialdehyde; 4-Aminobutanoate; D-Glucosamine 6-phosphate; D-Aspartate; N-Carbamoyl-L-aspartate; 2-Oxoglutaramate; N-Acetyl-L-aspartate; 2-Oxosuccinamate; 5-Phosphoribosylamine; N-(L-Arginino)succinate; N6-(1,2-Dicarboxyethyl)-AMP; (S)-1-Pyrroline-5-carboxylate; N-Acetylaspartylglutamate; beta-Citryl-L-glutamate; N-Acetylaspartylglutamylglutamate

## Related pathways
* Glycolysis / Gluconeogenesis; Citrate cycle (TCA cycle); Arginine biosynthesis; Purine metabolism; Pyrimidine metabolism; Glycine, serine and threonine metabolism; Monobactam biosynthesis; Lysine biosynthesis; Arginine and proline metabolism; Histidine metabolism; beta-Alanine metabolism; Cyanoamino acid metabolism; D-Amino acid metabolism; Glutathione metabolism; Amino sugar and nucleotide sugar metabolism; Pyruvate metabolism; Glyoxylate and dicarboxylate metabolism; Butanoate metabolism; C5-Branched dibasic acid metabolism; Nicotinate and nicotinamide metabolism; Pantothenate and CoA biosynthesis; Porphyrin metabolism; Nitrogen metabolism
